Organism: Bacillus pumilus SAFR-032. Proteins placed by automatic annotation (unreviewed entries).

Sub-pathway: L-glutamate from L-proline
Step 1 of 2: proline dehydrogenase (EC 1.5.5.2). Genes: BPUM_0300 (A8F9T0)
  L-proline + a quinone = (S)-1-pyrroline-5-carboxylate + a quinol + H(+) [RHEA:23784]

Pathway: L-proline degradation into L-glutamate (amino-acid degradation) in Bacillus pumilus SAFR-032.
